# Lysosome - Dyella sp. GSA-30
KEGG pathway dyg04142
Organism: Dyella sp. GSA-30 (Prokaryotes > Bacteria > other Gammaproteobacteria > Dyella)
Genes are placed on KEGG's reference pathway by orthology. The organism may not use every step.
Class: Cellular Processes > Transport and catabolism

Genes
* DYGSA30_08470: hypothetical protein [K24915]
* DYGSA30_15720: hypothetical protein [K24915]
* DYGSA30_04410: glucosylceramidase [K01201; EC 3.2.1.45]
* DYGSA30_05820: hypothetical protein [K01206; EC 3.2.1.51]
* fucA1_1 (DYGSA30_29240): (GenBank) alpha-L-fucosidase [K01206; EC 3.2.1.51]
* DYGSA30_29290: hypothetical protein [K01206; EC 3.2.1.51]
* fucA1_2 (DYGSA30_33020): (GenBank) alpha-L-fucosidase [K01206; EC 3.2.1.51]
* DYGSA30_10530: hypothetical protein [K12373; EC 3.2.1.52]
* DYGSA30_29260: hypothetical protein [K12373; EC 3.2.1.52]
* DYGSA30_29800: hypothetical protein [K12373; EC 3.2.1.52]
* DYGSA30_18100: beta-mannosidase [K01192; EC 3.2.1.25]
* DYGSA30_37500: N(4)-(beta-N-acetylglucosaminyl)-L-asparaginase [K01444; EC 3.5.1.26]
